N-acetylneuraminate degradation in Xylanimonas ulmi

Class: Amino-sugar metabolism. Proteins placed by automatic annotation (unreviewed entries).

Sub-pathway: D-fructose 6-phosphate from N-acetylneuraminate
Step 3 of 5: N-acylglucosamine-6-phosphate 2-epimerase (EC 5.1.3.9). Genes: EV386_0042 (A0A4Q7LXQ6)
  an N-acyl-D-glucosamine 6-phosphate = an N-acyl-D-mannosamine 6-phosphate [RHEA:23932]
Step 5 of 5: glucosamine-6-phosphate deaminase (EC 3.5.99.6). Genes: nagB (EV386_1941, A0A4Q7M4S7), nagB (EV386_2387, A0A4V2EY81)
  alpha-D-glucosamine 6-phosphate + H2O = beta-D-fructose 6-phosphate + NH4(+) [RHEA:12172]
